Organism: Pisum sativum
Source: MapMan bin assignment (PLAZA 5.0)

Genes assigned to this bin (8):
Psat6g193360 Psat7g097040 Psat1g218880 Psat7g097120 Psat1g097040 Psat7g096560 Psat7g096520 Psat1g097360

MapMan bin: Solute transport > carrier-mediated transport > VIT family > iron cation transporter (VTL)
Identifier: 24.2.12.3
Parent bin: Solute transport > carrier-mediated transport > VIT family
